Pathway: Valine, leucine and isoleucine biosynthesis - Kineobactrum salinum
KEGG pathway kim00290
Organism: Kineobactrum salinum (Prokaryotes > Bacteria > other Gammaproteobacteria > Kineobactrum)
Derived from the reference map by orthology, which does not show that the pathway is active here.
Class: Metabolism > Amino acid metabolism

## Valine/isoleucine biosynthesis, pyruvate => valine / 2-oxobutanoate => isoleucine (module M00019, complete in this genome)
Step 1: Pyruvate => (S)-2-Acetolactate. (S)-2-Acetolactate + CO2 <=> 2 Pyruvate (R00226, EC 2.2.1.6). Catalysed by acetolactate synthase I/II/III large subunit: G3T16_05190, G3T16_06560, G3T16_08450, G3T16_14075, G3T16_02515, ilvB (G3T16_03475), G3T16_04485; acetolactate synthase I/III small subunit: ilvN (G3T16_14080).
Step 2: (S)-2-Acetolactate <=> 3-Hydroxy-3-methyl-2-oxobutanoic acid (R05071, EC 1.1.1.86). Catalysed by ketol-acid reductoisomerase: ilvC (G3T16_14085).
Step 3: 3-Hydroxy-3-methyl-2-oxobutanoic acid <=> (R)-2,3-Dihydroxy-3-methylbutanoate. (R)-2,3-Dihydroxy-3-methylbutanoate + NADP+ <=> 3-Hydroxy-3-methyl-2-oxobutanoic acid + NADPH + H+ (R04440, EC 1.1.1.86). Catalysed by ketol-acid reductoisomerase: ilvC.
Alternative to steps 2-3: (S)-2-Acetolactate => (R)-2,3-Dihydroxy-3-methylbutanoate. (R)-2,3-Dihydroxy-3-methylbutanoate + NADP+ <=> (S)-2-Acetolactate + NADPH + H+ (R04439, EC 1.1.1.86). Catalysed by ketol-acid reductoisomerase: ilvC.
Step 4: (R)-2,3-Dihydroxy-3-methylbutanoate => 3-Methyl-2-oxobutanoic acid. (R)-2,3-Dihydroxy-3-methylbutanoate <=> 3-Methyl-2-oxobutanoic acid + H2O (R04441, EC 4.2.1.9). Catalysed by dihydroxy-acid dehydratase: ilvD (G3T16_09980).
Step 5: 3-Methyl-2-oxobutanoic acid => L-Valine. L-Valine + 2-Oxoglutarate <=> 3-Methyl-2-oxobutanoic acid + L-Glutamate (R01214, EC 2.6.1.42). Catalysed by branched-chain amino acid aminotransferase: G3T16_10020, G3T16_03590.
Step 6: New starting compound: 2-Oxobutanoate => (S)-2-Aceto-2-hydroxybutanoate. Pyruvate + 2-Oxobutanoate <=> (S)-2-Aceto-2-hydroxybutanoate + CO2 (R08648, EC 2.2.1.6). Catalysed by acetolactate synthase I/II/III large subunit: G3T16_05190, G3T16_06560, G3T16_08450, G3T16_14075, G3T16_02515, ilvB, G3T16_04485; acetolactate synthase I/III small subunit: ilvN.
Step 7: (S)-2-Aceto-2-hydroxybutanoate <=> (R)-3-Hydroxy-3-methyl-2-oxopentanoate (R05069, EC 1.1.1.86). Catalysed by ketol-acid reductoisomerase: ilvC.
Step 8: (R)-3-Hydroxy-3-methyl-2-oxopentanoate <=> (R)-2,3-Dihydroxy-3-methylpentanoate. (R)-2,3-Dihydroxy-3-methylpentanoate + NADP+ <=> (R)-3-Hydroxy-3-methyl-2-oxopentanoate + NADPH + H+ (R05068, EC 1.1.1.86). Catalysed by ketol-acid reductoisomerase: ilvC.
Step 9: (R)-2,3-Dihydroxy-3-methylpentanoate => (S)-3-Methyl-2-oxopentanoic acid. (R)-2,3-Dihydroxy-3-methylpentanoate <=> (S)-3-Methyl-2-oxopentanoic acid + H2O (R05070, EC 4.2.1.9). Catalysed by dihydroxy-acid dehydratase: ilvD.
Step 10: (S)-3-Methyl-2-oxopentanoic acid => L-Isoleucine. L-Isoleucine + 2-Oxoglutarate <=> (S)-3-Methyl-2-oxopentanoic acid + L-Glutamate (R02199, EC 2.6.1.42). Catalysed by branched-chain amino acid aminotransferase: G3T16_10020, G3T16_03590.

## Leucine biosynthesis, 2-oxoisovalerate => 2-oxoisocaproate (module M00432, complete in this genome)
Step 1: 3-Methyl-2-oxobutanoic acid + Acetyl-CoA => alpha-Isopropylmalate. alpha-Isopropylmalate + CoA <=> Acetyl-CoA + 3-Methyl-2-oxobutanoic acid + H2O (R01213, EC 2.3.3.13). Catalysed by 2-isopropylmalate synthase: leuA (G3T16_09945).
Step 2: alpha-Isopropylmalate <=> (2R,3S)-3-Isopropylmalate. alpha-Isopropylmalate <=> 2-Isopropylmaleate + H2O (R03968, EC 4.2.1.33). Catalysed by 3-isopropylmalate/(R)-2-methylmalate dehydratase large subunit: leuC (G3T16_19575); 3-isopropylmalate/(R)-2-methylmalate dehydratase small subunit: leuD (G3T16_19580). Then: (2R,3S)-3-Isopropylmalate <=> 2-Isopropylmaleate + H2O (R04001, EC 4.2.1.33). Catalysed by 3-isopropylmalate/(R)-2-methylmalate dehydratase large subunit: leuC; 3-isopropylmalate/(R)-2-methylmalate dehydratase small subunit: leuD.
Step 3: (2R,3S)-3-Isopropylmalate => 4-Methyl-2-oxopentanoate. (2R,3S)-3-Isopropylmalate + NAD+ <=> (2S)-2-Isopropyl-3-oxosuccinate + NADH + H+ (R04426, EC 1.1.1.85). Catalysed by 3-isopropylmalate dehydrogenase: leuB (G3T16_19585). Then: 4-Methyl-2-oxopentanoate + CO2 <=> (2S)-2-Isopropyl-3-oxosuccinate (R01652). Non-enzymatic.

## Isoleucine biosynthesis, pyruvate => 2-oxobutanoate (module M00535, partly present)
Step 1: Pyruvate => (R)-2-Methylmalate. Reaction R07399. No gene is listed for this step.
Step 2: (R)-2-Methylmalate => 2-Methylmaleate. (R)-2-Methylmalate <=> 2-Methylmaleate + H2O (R03896, EC 4.2.1.35). Catalysed by 3-isopropylmalate/(R)-2-methylmalate dehydratase large subunit: leuC; 3-isopropylmalate/(R)-2-methylmalate dehydratase small subunit: leuD.
Step 3: 2-Methylmaleate => D-erythro-3-Methylmalate. 2-Methylmaleate + H2O <=> D-erythro-3-Methylmalate (R03898, EC 4.2.1.35). Catalysed by 3-isopropylmalate/(R)-2-methylmalate dehydratase large subunit: leuC; 3-isopropylmalate/(R)-2-methylmalate dehydratase small subunit: leuD.
Step 4: D-erythro-3-Methylmalate => 2-Oxobutanoate. 2-Oxobutanoate + CO2 + NADH + H+ <=> D-erythro-3-Methylmalate + NAD+ (R00994, EC 1.1.1.85). Catalysed by 3-isopropylmalate dehydrogenase: leuB.

## Further reactions
L-Threonine => 2-Oxobutanoate. L-Threonine <=> 2-Oxobutanoate + Ammonia (R00996, EC 4.3.1.19). Catalysed by threonine dehydratase: G3T16_06190, ilvA (G3T16_08815), G3T16_09960.
3-Methyl-2-oxobutanoic acid <=> L-Valine. L-Valine + Pyruvate <=> 3-Methyl-2-oxobutanoic acid + L-Alanine (R01215, EC 2.6.1.66). Catalysed by valine--pyruvate aminotransferase: G3T16_03555.
3-Methyl-2-oxobutanoic acid => L-Valine. L-Valine + H2O + NAD+ <=> 3-Methyl-2-oxobutanoic acid + Ammonia + NADH + H+ (R01434, EC 1.4.1.9). Catalysed by leucine dehydrogenase: G3T16_14340, G3T16_03500.
(S)-3-Methyl-2-oxopentanoic acid => L-Isoleucine. L-Isoleucine + NAD+ + H2O <=> (S)-3-Methyl-2-oxopentanoic acid + Ammonia + NADH + H+ (R02196, EC 1.4.1.9). Catalysed by leucine dehydrogenase: G3T16_14340, G3T16_03500.
L-Leucine <=> 4-Methyl-2-oxopentanoate. L-Leucine + H2O + NAD+ <=> 4-Methyl-2-oxopentanoate + Ammonia + NADH + H+ (R01088, EC 1.4.1.9). Catalysed by leucine dehydrogenase: G3T16_14340, G3T16_03500.
L-Leucine <=> 4-Methyl-2-oxopentanoate. L-Leucine + 2-Oxoglutarate <=> 4-Methyl-2-oxopentanoate + L-Glutamate (R01090, EC 2.6.1.42). Catalysed by branched-chain amino acid aminotransferase: G3T16_10020, G3T16_03590.

## Modules complete in this genome
Valine/isoleucine biosynthesis, pyruvate => valine / 2-oxobutanoate => isoleucine (M00019)
Isoleucine biosynthesis, threonine => 2-oxobutanoate => isoleucine (M00570)
Leucine biosynthesis, 2-oxoisovalerate => 2-oxoisocaproate (M00432)
